Organism: Pontibacillus chungwhensis BH030062. Proteins placed by automatic annotation (unreviewed entries).

Sub-pathway: glycine from L-threonine
Step 1 of 2: L-threonine 3-dehydrogenase (EC 1.1.1.103). Genes: tdh (N780_11340, A0A0A2V1N3)
  L-threonine + NAD(+) = (2S)-2-amino-3-oxobutanoate + NADH + H(+) [RHEA:13161]

Pathway: L-threonine degradation via oxydo-reductase pathway (amino-acid degradation) in Pontibacillus chungwhensis BH030062.
